Trehalose biosynthesis in Streptomyces cyaneogriseus subsp. noncyanogenus

Class: Glycan biosynthesis. Proteins placed by automatic annotation (unreviewed entries).

Member: trehalose-phosphatase (EC 3.1.3.12). Genes: TU94_18270 (A0A0C5FZH2)
  alpha,alpha-trehalose 6-phosphate + H2O = alpha,alpha-trehalose + phosphate [RHEA:23420]
Other members. Genes: TU94_26020 (A0A0C5FWH3)
